Pathway: Two-component system - Rhizobium binxianense
KEGG pathway rbin02020
Organism: Rhizobium binxianense (Prokaryotes > Bacteria > Alphaproteobacteria > Rhizobium)
Derived from the reference map by orthology, which does not show that the pathway is active here.
Class: Environmental Information Processing > Signal transduction

Interactions and regulation (reference wiring, genes placed by orthology)
* Orthophosphate is linked to phoR (relation type not given).
* phoR activates phoB by phosphorylation.
* phoB induces expression of PO860_20130 [ALP].
* Potassium cation is linked to PO860_14275 [envZ] (relation type not given).
* PO860_14275 [envZ] activates PO860_14280 [ompR] by phosphorylation.
* PO860_17305 [tctE] activates PO860_17300 [tctD] by phosphorylation.
* PO860_17300 [tctD] induces expression of PO860_16435 [tctA]/PO860_17270 [tctA], PO860_16440 [tctB]/PO860_17275 [tctB] and PO860_16445 [tctC]/PO860_17280 [tctC].
* PO860_00155 [glnD] activates PO860_08955 [glnB].
* PO860_08955 [glnB] activates PO860_08455 [glnL].
* PO860_08455 [glnL] activates ntrC by phosphorylation.
* ntrC induces expression of glnA group (glnA, PO860_01840 [glnA], PO860_04855 [glnA], PO860_13655 [glnA], PO860_14780 [glnA]).
* Nitrogen is linked to PO860_08455 [glnL] and PO860_08470 [ntrY] (relation type not given).
* PO860_08470 [ntrY] activates PO860_08475 [ntrX] by phosphorylation.
* Succinate/(S)-Malate/L-Aspartate is linked to PO860_14125 [dctB]/PO860_16455 [dctB] (relation type not given).
* PO860_14125 [dctB]/PO860_16455 [dctB] activates PO860_14130 [dctD]/PO860_16450 [dctD] by phosphorylation.
* PO860_14130 [dctD]/PO860_16450 [dctD] induces expression of PO860_14120 [dctA].
* PO860_20445 [chvG] activates PO860_20450 [chvI] by phosphorylation.
* The complex of PO860_01505 [cheA]/PO860_16930 [cheA] + PO860_00270 [mcp] group (PO860_00270 [mcp], PO860_00285 [mcp], PO860_00420 [mcp], PO860_00970 [mcp], PO860_01145 [mcp], PO860_01490 [mcp], PO860_01855 [mcp], PO860_01860 [mcp], PO860_02715 [mcp], PO860_02835 [mcp], PO860_03195 [mcp], PO860_03890 [mcp], PO860_11435 [mcp], PO860_12960 [mcp], PO860_16675 [mcp], PO860_16915 [mcp], PO860_16920 [mcp], PO860_18830 [mcp]) + PO860_01510 [cheW] group (PO860_01510 [cheW], PO860_13315 [cheW], PO860_16910 [cheW], PO860_16925 [cheW], PO860_18825 [cheW]) activates cheY1 group (cheY1, PO860_01525 [cheY], PO860_15920 [cheY], PO860_16935 [cheY]) and cheB/PO860_16900 [cheB]/PO860_02895 [cheBR] by phosphorylation.
* cheB/PO860_16900 [cheB]/PO860_02895 [cheBR] inhibits PO860_00270 [mcp] group by demethylation.
* cheR/PO860_16905 [cheR]/PO860_02895 [cheBR] activates PO860_00270 [mcp] group by methylation.
* PO860_04395 [divJ] activates PO860_06385 [pleD] and PO860_06380 [divK] by phosphorylation.
* PO860_06380 [divK] activates PO860_04740 [pleC]/PO860_10690 [pleC].
* PO860_06380 [divK] indirectly inhibits PO860_10090 [cckA].
* PO860_10090 [cckA] activates PO860_15925 [chpT] by phosphorylation.
* PO860_15925 [chpT] inhibits cpdR1 by phosphorylation.
* PO860_15925 [chpT] activates ctrA by phosphorylation.
* PO860_04740 [pleC]/PO860_10690 [pleC] activates PO860_06385 [pleD] by phosphorylation.
* PO860_06385 [pleD] is linked to 3',5'-Cyclic diGMP (relation type not given).
* Oxygen is linked to PO860_11220 [fixL] (relation type not given).
* PO860_11220 [fixL] activates PO860_11225 [fixJ] by phosphorylation.
* PO860_11225 [fixJ] induces expression of PO860_11240 [fixK].
* PO860_20555 [regB] activates PO860_20550 [regA] by phosphorylation.
* PO860_20550 [regA] induces expression of PO860_11910 [CYC]/PO860_20985 [CYC], petA, PO860_14435 [CYTB] and PO860_14430 [CYC1].

Genes
* phoR (PO860_00835): (GenBank) phosphate regulon sensor histidine kinase PhoR [K07636; EC 2.7.13.3]
* phoB (PO860_00865): (GenBank) phosphate regulon transcriptional regulator PhoB [K07657]
* PO860_20130: alkaline phosphatase [K01077; EC 3.1.3.1]
* PO860_09070: metallophosphoesterase [K01113; EC 3.1.3.1]
* PO860_00840: substrate-binding domain-containing protein [K02040]
* pstS (PO860_06115): (GenBank) phosphate ABC transporter substrate-binding protein PstS [K02040]
* PO860_14275: ATP-binding protein [K07638; EC 2.7.13.3]
* PO860_14280: response regulator transcription factor [K07659]
* PO860_03640: DegQ family serine endoprotease [K04771; EC 3.4.21.107]
* PO860_04660: Do family serine endopeptidase [K04771; EC 3.4.21.107]
* PO860_12790: Do family serine endopeptidase [K04771; EC 3.4.21.107]
* PO860_04795: efflux RND transporter periplasmic adaptor subunit [K07799]
* PO860_04790: efflux RND transporter permease subunit [K07788]
* PO860_01655: flagellin [K02406]
* PO860_01660: flagellin [K02406]
* PO860_01665: flagellin [K02406]
* PO860_01670: flagellin [K02406]
* PO860_13210: flagellin [K02406]
* PO860_20205: flagellin [K02406]
* motA (PO860_01580): (GenBank) flagellar motor stator protein MotA [K02556]
* PO860_17305: sensor histidine kinase N-terminal domain-containing protein [K07649; EC 2.7.13.3]
* PO860_17300: response regulator transcription factor [K07774]
* PO860_16435: tripartite tricarboxylate transporter permease [K07793]
* PO860_17270: tripartite tricarboxylate transporter permease [K07793]
* PO860_16440: tripartite tricarboxylate transporter TctB family protein [K07794]
* PO860_17275: tripartite tricarboxylate transporter TctB family protein [K07794]
* PO860_16445: tripartite tricarboxylate transporter substrate-binding protein [K07795]
* PO860_17280: tripartite tricarboxylate transporter substrate binding protein [K07795]
* PO860_06025: COX15/CtaA family protein [K02259; EC 1.17.99.9]
* dnaA (PO860_00005): (GenBank) chromosomal replication initiator protein DnaA [K02313]
* mprF (PO860_16735): (GenBank) bifunctional lysylphosphatidylglycerol flippase/synthetase MprF [K14205; EC 2.3.2.3]
* PO860_20445: sensor histidine kinase [K14980; EC 2.7.13.3]
* PO860_20450: response regulator transcription factor [K14981]
* PO860_20075: CoA ester lyase [K01644; EC 4.1.3.34]
* PO860_06925: response regulator transcription factor [K07684]
* PO860_19815: LuxR family transcriptional regulator [K07782]
* PO860_04470: fatty acid desaturase [K10255; EC 1.14.19.23, 1.14.19.45]
* PO860_04880: hypothetical protein [K02651]
* PO860_18350: Flp family type IVb pilin [K02651]
* PO860_21350: Flp family type IVb pilin [K02651]
* cpaB (PO860_04885): (GenBank) Flp pilus assembly protein CpaB [K02279]
* cpaB (PO860_21360): (GenBank) Flp pilus assembly protein CpaB [K02279]
* PO860_04890: type II and III secretion system protein family protein [K02280]
* PO860_21365: type II and III secretion system protein family protein [K02280]
* PO860_04915: pilus assembly protein [K02282]
* PO860_21375: CpaE family protein [K02282]
* PO860_04925: CpaF family protein [K02283; EC 7.4.2.8]
* PO860_21380: CpaF family protein [K02283; EC 7.4.2.8]
* PO860_04930: type II secretion system F family protein [K12510]
* PO860_21385: type II secretion system F family protein [K12510]
* PO860_04935: type II secretion system F family protein [K12511]
* PO860_21390: type II secretion system F family protein [K12511]
* PO860_00155: [protein-PII] uridylyltransferase [K00990; EC 2.7.7.59]
* PO860_08955: P-II family nitrogen regulator [K04751]
* PO860_08455: nitrogen regulation protein NR(II) [K07708; EC 2.7.13.3]
* ntrC (PO860_08460): (GenBank) nitrogen regulation protein NR(I) [K07712]
* PO860_01840: glutamine synthetase family protein [K01915; EC 6.3.1.2]
* PO860_04855: glutamine synthetase family protein [K01915; EC 6.3.1.2]
* glnA (PO860_08950): (GenBank) type I glutamate--ammonia ligase [K01915; EC 6.3.1.2]
* PO860_13655: glutamine synthetase family protein [K01915; EC 6.3.1.2]
* PO860_14780: glutamine synthetase beta-grasp domain-containing protein [K01915; EC 6.3.1.2]
* PO860_08470: PAS domain-containing sensor histidine kinase [K13598; EC 2.7.13.3]
* PO860_08475: sigma-54 dependent transcriptional regulator [K13599]
* PO860_01110: acetyl-CoA C-acetyltransferase [K00626; EC 2.3.1.9]
* PO860_19725: acetyl-CoA C-acetyltransferase [K00626; EC 2.3.1.9]
* PO860_14125: ATP-binding protein [K10125; EC 2.7.13.3]
* PO860_16455: sensor histidine kinase [K10125; EC 2.7.13.3]
* PO860_14130: sigma-54 dependent transcriptional regulator [K10126]
* PO860_16450: sigma-54 dependent transcriptional regulator [K10126]
* PO860_14120: dicarboxylate/amino acid:cation symporter [K11103]
* rpoN (PO860_00250): (GenBank) RNA polymerase factor sigma-54 [K03092]
* cheR (PO860_01515): (GenBank) protein-glutamate O-methyltransferase CheR [K00575; EC 2.1.1.80]
* PO860_16905: chemotaxis protein CheR [K00575; EC 2.1.1.80]
* PO860_02895: chemotaxis protein CheB [K13924; EC 2.1.1.80, 3.1.1.61]
* PO860_00270: methyl-accepting chemotaxis protein [K03406]
* PO860_00285: methyl-accepting chemotaxis protein [K03406]
* PO860_00420: methyl-accepting chemotaxis protein [K03406]
* PO860_00970: methyl-accepting chemotaxis protein [K03406]
* PO860_01145: methyl-accepting chemotaxis protein [K03406]
* PO860_01490: globin-coupled sensor protein [K03406]
* PO860_01855: HAMP domain-containing methyl-accepting chemotaxis protein [K03406]
* PO860_01860: methyl-accepting chemotaxis protein [K03406]
* PO860_02715: methyl-accepting chemotaxis protein [K03406]
* PO860_02835: methyl-accepting chemotaxis protein [K03406]
* PO860_03195: methyl-accepting chemotaxis protein [K03406]
* PO860_03890: PAS domain-containing methyl-accepting chemotaxis protein [K03406]
* PO860_11435: methyl-accepting chemotaxis protein [K03406]
* PO860_12960: methyl-accepting chemotaxis protein [K03406]
* PO860_16675: methyl-accepting chemotaxis protein [K03406]
* PO860_16915: methyl-accepting chemotaxis protein [K03406]
* PO860_16920: methyl-accepting chemotaxis protein [K03406]
* PO860_18830: PAS domain-containing methyl-accepting chemotaxis protein [K03406]
* PO860_01510: chemotaxis protein CheW [K03408]
* PO860_13315: chemotaxis protein CheW [K03408]
* PO860_16910: chemotaxis protein CheW [K03408]
* PO860_16925: chemotaxis protein CheW [K03408]
* PO860_18825: chemotaxis protein CheW [K03408]
* PO860_01505: chemotaxis protein CheA [K03407; EC 2.7.13.3]
* PO860_16930: chemotaxis protein CheA [K03407; EC 2.7.13.3]
* cheY1 (PO860_01500): (GenBank) chemotaxis response regulator CheY1 [K03413]
* PO860_01525: response regulator [K03413]
* PO860_15920: response regulator [K03413]
* PO860_16935: response regulator [K03413]
* cheB (PO860_01520): (GenBank) protein-glutamate O-methylesterase CheB [K03412; EC 3.1.1.61, 3.5.1.44]
* PO860_16900: chemotaxis response regulator protein-glutamate methylesterase [K03412; EC 3.1.1.61, 3.5.1.44]
* PO860_04740: ATP-binding protein [K07716; EC 2.7.13.3]
* PO860_10690: HAMP domain-containing sensor histidine kinase [K07716; EC 2.7.13.3]
* PO860_06385: PleD family two-component system response regulator [K02488; EC 2.7.7.65]
* PO860_04395: HAMP domain-containing sensor histidine kinase [K11357; EC 2.7.13.3]
* PO860_06380: response regulator [K11443]
* PO860_10090: response regulator [K13587; EC 2.7.13.3]
* PO860_15925: histidine phosphotransferase family protein [K13588]
* ctrA (PO860_15915): (GenBank) cell cycle two-component system response regulator CtrA [K13584]
* cpdR1 (PO860_17220): (GenBank) response regulator CpdR1 [K13589]
* PO860_07300: TRAP transporter substrate-binding protein [K11688]
* PO860_17465: TRAP transporter substrate-binding protein [K11688]
* PO860_17455: TRAP transporter small permease subunit [K11689]
* PO860_17460: TRAP transporter large permease subunit [K11690]
* PO860_07295: TRAP transporter large permease subunit [K21393]
* PO860_11220: ATP-binding protein [K14986; EC 2.7.13.3]
* PO860_11225: response regulator [K14987]
* PO860_11240: helix-turn-helix domain-containing protein [K15861]
* PO860_10015: glutaminase [K01425; EC 3.5.1.2]
* PO860_20555: ActS/PrrB/RegB family redox-sensitive histidine kinase [K15011; EC 2.7.13.3]
* PO860_20550: ActR/PrrA/RegA family redox response regulator transcription factor [K15012]
* petA (PO860_14440): (GenBank) ubiquinol-cytochrome c reductase iron-sulfur subunit [K00411; EC 7.1.1.8]
* PO860_14435: cytochrome b N-terminal domain-containing protein [K00412]
* PO860_14430: cytochrome c1 [K00413]
* PO860_11910: cytochrome c family protein [K08738]
* PO860_20985: cytochrome c family protein [K08738]
* PO860_06005: polysaccharide export protein [K01991]
* PO860_15415: polysaccharide export protein [K01991]
* PO860_19260: low molecular weight phosphotyrosine protein phosphatase [K25307; EC 3.1.3.48]
* PO860_06010: Wzz/FepE/Etk N-terminal domain-containing protein [K16692; EC 2.7.10.3]
* PO860_20665: glycosyl hydrolase [K01179; EC 3.2.1.4]
* PO860_21475: glycoside hydrolase family 5 protein [K01179; EC 3.2.1.4]
